Aliivibrio_sp__A20_bc64__testmultiplegenomes_RAST_fbamodel_SEED_model (TheMEMOLab/SalmonMicrobialGenomeAtlas_SMGA): genome-scale metabolic model of Aliivibrio sp.
File Aliivibrio_sp._A20_bc64__testmultiplegenomes.RAST.fbamodel.sbml in the GitHub repository TheMEMOLab/SalmonMicrobialGenomeAtlas_SMGA.

The model has 1374 reactions, 1341 metabolites and 1006 genes. Metabolites by compartment: cytosol_0 1093, extracellular_0 248.
The model file names no subsystems; reactions are grouped by the subsystem or pathway that their identifiers have in BiGG, VMH, KEGG or MetaCyc, so a group may be only a fragment of its pathway.

Subsystems (reactions, genes):
- Reactions with no subsystem: 316, 247
- Transport: 145, 218
- Exchange and demand reactions: 127, 0
- Purine metabolism: 77, 71
- Pyrimidine metabolism: 64, 37
- Fatty acid biosynthesis: 35, 22
- Glycine, serine and threonine metabolism: 29, 40
- Arginine and proline metabolism: 27, 43
- Porphyrin and chlorophyll metabolism: 23, 15
- Lipopolysaccharide biosynthesis: 21, 23
- Alanine, aspartate and glutamate metabolism: 20, 28
- Phenylalanine, tyrosine and tryptophan biosynthesis: 20, 18
- Fatty acid elongation: 19, 7
- Glycolysis / Gluconeogenesis: 17, 29
- Pentose phosphate pathway: 17, 19
- Amino sugar and nucleotide sugar metabolism: 17, 23
- Ubiquinone and other terpenoid-quinone biosynthesis: 17, 17
- Cysteine and methionine metabolism: 16, 13
- Histidine metabolism: 15, 14
- Nicotinate and nicotinamide metabolism: 14, 20
- Folate biosynthesis: 14, 14
- Vitamin B6 metabolism: 12, 9
- Pantothenate and CoA biosynthesis: 12, 9
- Lysine biosynthesis: 12, 8
- Terpenoid backbone biosynthesis: 12, 10
- Citrate cycle (TCA cycle): 11, 9
- Pyruvate metabolism: 11, 11
- Galactose metabolism: 11, 16
- Valine, leucine and isoleucine biosynthesis: 11, 11
- Thiamine metabolism: 10, 10
- Riboflavin metabolism: 9, 9
- Fatty Acid Degradation: 9, 7
- Glyoxylate and dicarboxylate metabolism: 9, 11
- Pentose and glucuronate interconversions: 9, 8
- One carbon pool by folate: 9, 7
- Starch and sucrose metabolism: 8, 6
- biotin biosynthesis I: 8, 11
- Methane metabolism: 7, 9
- Nitrogen metabolism: 7, 12
- Biotin metabolism: 7, 6
- Peptidoglycan biosynthesis: 7, 5
- Propanoate metabolism: 6, 10
- molybdenum cofactor biosynthesis: 6, 7
- Glycerophospholipid metabolism: 5, 6
- Glutathione metabolism: 5, 12
- superpathway of chorismate metabolism: 5, 4
- Streptomycin biosynthesis: 5, 1
- Phenylalanine metabolism: 4, 11
- Lysine degradation: 4, 4
- Fructose and mannose metabolism: 4, 4
- Valine, leucine and isoleucine degradation: 4, 5
- Carbon fixation in photosynthetic organisms: 3, 4
- Glycerolipid metabolism: 3, 8
- Sulfur metabolism: 3, 6
- D-Glutamine and D-glutamate metabolism: 3, 3
- glycerol-3-phosphate to cytochrome bo oxidase electron transfer: 2, 5
- Taurine and hypotaurine metabolism: 2, 3
- Carbon fixation pathways in prokaryotes: 2, 5
- aerobic respiration I (cytochrome c): 2, 10
- Lipid A-core biosynthesis (E. coli K-12): 2, 2
- Inositol phosphate metabolism: 2, 1
- Tryptophan metabolism: 2, 1
- adenosylcobalamin biosynthesis II (aerobic): 2, 1
- D-Alanine metabolism: 2, 3
- long-chain fatty acid activation: 2, 4
- beta-Alanine metabolism: 2, 3
- thiazole biosynthesis II (aerobic bacteria): 2, 2
- bis(guanylyl molybdenum cofactor) biosynthesis: 2, 1
- (aminomethyl)phosphonate degradation: 1, 1
- glycerol degradation I: 1, 1
- 1,3-propanediol biosynthesis (engineered): 1, 1
- superoxide radicals degradation: 1, 1
- ATP biosynthesis: 1, 9
- superpathway of methylglyoxal degradation: 1, 1
- sedoheptulose bisphosphate bypass: 1, 1
- pentose phosphate pathway (oxidative branch) I: 1, 1
- methanogenesis from H2 and CO2: 1, 2
- Biosynthesis of siderophore group nonribosomal peptides: 1, 4
- S-adenosyl-L-methionine cycle I: 1, 1
- superpathway of (Kdo)2-lipid A biosynthesis: 1, 1
- 2-deoxy-D-glucose 6-phosphate degradation: 1, 1
- spermine and spermidine degradation I: 1, 1
- sporopollenin precursors biosynthesis: 1, 1
- Cyanoamino acid metabolism: 1, 1
- L-lysine biosynthesis I: 1, 1
- superpathway of phospholipid biosynthesis I (bacteria): 1, 1
- Tyrosine metabolism: 1, 1
- rubber biosynthesis: 1, 1
- glycerol degradation V: 1, 1
- formaldehyde oxidation II (glutathione-dependent): 1, 2
- heterolactic fermentation: 1, 1
- Butanoate metabolism: 1, 4
- Biosynthesis of unsaturated fatty acids: 1, 1
- ophiobolin F biosynthesis: 1, 1
- enterobacterial common antigen biosynthesis: 1, 1
- L-ascorbate degradation I (bacterial, anaerobic): 1, 1
- Aminobenzoate degradation: 1, 2
- superpathway of histidine, purine, and pyrimidine biosynthesis: 1, 1
- 9-decynoate biosynthesis: 1, 4
- superpathway of purine nucleotides de novo biosynthesis II: 1, 1
- thiamine diphosphate biosynthesis I (E. coli): 1, 2
- base-degraded thiamine salvage: 1, 2
- L-lysine degradation VII: 1, 0
- prenylated FMNH2 biosynthesis: 1, 1
- biotin biosynthesis II: 1, 1
- thiazole biosynthesis I (facultative anaerobic bacteria): 1, 1
- guanylyl molybdenum cofactor biosynthesis: 1, 1
- pyruvate fermentation to acetate and lactate I: 1, 4
- S-methyl-5'-thioadenosine degradation III: 1, 2
- bis(tungstenpterin) cofactor biosynthesis: 1, 3
- methylerythritol phosphate pathway I: 1, 1
- UDP-N-acetyl-beta-L-fucosamine biosynthesis: 1, 1
- lipoate biosynthesis and incorporation III (Bacillus): 1, 1
- glycogen degradation I: 1, 1
- iron reduction and absorption: 1, 0

Biomass reaction GramNegativeBiomass auto biomass: 0.00280616 TPP + 0.0472019 L-Tryptophan + 0.0250106 core oligosaccharide lipid A + 0.00280616 CoA + 0.00280616 Ca2+ + 0.352233 L-Valine + 0.179456 L-Serine + 0.0792636 L-Histidine + 0.127801 L-Methionine + 0.0311453 Stearoylcardiolipin (B. subtilis) + 0.219088 L-Glutamine + 0.00280616 NADP + 0.00280616 Menaquinone 8 + 0.00280616 fe3 + 0.154519 L-Phenylalanine + 0.246697 L-Arginine + 0.200831 L-Asparagine + 0.00280616 Mn2+ + 40.1102 ATP + 0.0250106 Peptidoglycan polymer (n subunits) + 0.00280616 2-Demethylmenaquinone 8 + 0.00280616 Zn2+ + 0.00280616 K+ + 0.0250106 Bactoprenyl diphosphate + 0.00280616 S-Adenosyl-L-methionine + 0.00280616 Heme + 0.0761465 L-Cysteine + 0.200831 L-Aspartate + 0.00280616 Spermidine + 0.0311453 phosphatidylethanolamine dioctadecanoyl + 0.00280616 Pyridoxal phosphate + 0.0908319 UTP + 0.00280616 Cl- + 0.0195795 dATP + 0.0841036 CTP + 0.211073 L-Threonine + 0.00280616 Tetrahydrofolate + 0.285438 L-Lysine + 0.00280616 Ubiquinone-8 + 0.0124655 dCTP + Protein biosynthesis + 0.00280616 ACP + 35.5403 H2O + DNA replication + 0.120677 L-Tyrosine + 0.219088 L-Glutamate + 0.00280616 Riboflavin + 0.00280616 NAD + 0.50987 Glycine + 0.0124655 dGTP + 0.00280616 Putrescine + 0.0195795 TTP + 0.00280616 Calomide + 0.00280616 Mg + 0.00280616 Sulfate + 0.00280616 BIOT + RNA transcription + 0.00280616 5-Methyltetrahydrofolate + 0.00280616 Cu2+ + 0.00280616 FAD + 0.00280616 GSH + 0.241799 L-Isoleucine + 0.375389 L-Leucine + 0.00280616 Siroheme + 0.00280616 Fe2+ + 0.00280616 FMN + 0.184355 L-Proline + 0.135407 GTP + 0.00280616 UDP-N-acetylglucosamine + 0.00280616 10-Formyltetrahydrofolate + 0.0311453 Phosphatidylglycerol dioctadecanoyl + 0.00280616 Co2+ + 0.427934 L-Alanine => 0.00280616 apo-ACP + 40 H+ + 0.00280616 Cobinamide + 0.484608 PPi + 0.00280616 Dimethylbenzimidazole + Biomass + 40 ADP + 39.9972 Phosphate + 0.0250106 Peptidoglycan polymer (n-1 subunits)